Glycerophospholipid metabolism in Halorubrum distributum JCM 9100

Class: Membrane lipid metabolism. Proteins placed by automatic annotation (unreviewed entries).

Member: geranylgeranylglycerol-phosphate geranylgeranyltransferase (EC 2.5.1.42). Genes: ubiA (C465_06316, M0ET39)
  sn-3-O-(geranylgeranyl)glycerol 1-phosphate + (2E,6E,10E)-geranylgeranyl diphosphate = 2,3-bis-O-(geranylgeranyl)-sn-glycerol 1-phosphate + diphosphate [RHEA:18109]
Member: sn-glycerol-1-phosphate dehydrogenase (EC 1.1.1.261). Genes: egsA (C465_11486, M0EHW2)
  sn-glycerol 1-phosphate + NAD(+) = dihydroxyacetone phosphate + NADH + H(+) [RHEA:21412]
  sn-glycerol 1-phosphate + NADP(+) = dihydroxyacetone phosphate + NADPH + H(+) [RHEA:21416]
Member: phosphoglycerol geranylgeranyltransferase (EC 2.5.1.41). Genes: C465_12978 (M0EEV7)
  sn-glycerol 1-phosphate + (2E,6E,10E)-geranylgeranyl diphosphate = sn-3-O-(geranylgeranyl)glycerol 1-phosphate + diphosphate [RHEA:23404]
Member: CDP-2,3-bis-(O-geranylgeranyl)-sn-glycerol synthase (EC 2.7.7.67). Genes: carS (C465_13013, M0EHC1)
  2,3-bis-O-(geranylgeranyl)-sn-glycerol 1-phosphate + CTP + H(+) = CDP-2,3-bis-O-(geranylgeranyl)-sn-glycerol + diphosphate [RHEA:25690]
